Pathway: Pentose and glucuronate interconversions - Acinetobacter equi
KEGG pathway aei00040
Organism: Acinetobacter equi (Prokaryotes > Bacteria > other Gammaproteobacteria > Acinetobacter)
The steps and any description are KEGG's general ones. This genome's genes are matched to them by orthology.
Only part of this genome's gene assignments is listed here.
Class: Metabolism > Carbohydrate metabolism

[Reactions]
UDP-glucose <=> UDP-glucuronate. UDP-glucose + H2O + 2 NAD+ <=> UDP-glucuronate + 2 NADH + 2 H+ (R00286, EC 1.1.1.22). Catalysed by UDPglucose 6-dehydrogenase: AOY20_03685.
D-Glucose 1-phosphate => UDP-glucose. UTP + D-Glucose 1-phosphate <=> Diphosphate + UDP-glucose (R00289, EC 2.7.7.9). Catalysed by UTP--glucose-1-phosphate uridylyltransferase: AOY20_03690.
D-Ribulose 5-phosphate <=> D-Xylulose 5-phosphate (R01529, EC 5.1.3.1). Catalysed by ribulose-phosphate 3-epimerase: AOY20_01095.
